# Cysteine and methionine metabolism - Halomonas qaidamensis
KEGG pathway hqd00270
Organism: Halomonas qaidamensis (Prokaryotes > Bacteria > other Gammaproteobacteria > Halomonas)
Derived from the reference map by orthology, which does not show that the pathway is active here.
Class: Metabolism > Amino acid metabolism

[Methionine salvage pathway (module M00034, partly present)]
Step 1: L-Methionine => S-Adenosyl-L-methionine. Orthophosphate + Diphosphate + S-Adenosyl-L-methionine <=> ATP + L-Methionine + H2O (R00177, EC 2.5.1.6). Catalysed by S-adenosylmethionine synthetase: metK (K1Y77_00270).
Step 2: S-Adenosyl-L-methionine => S-Adenosylmethioninamine. S-Adenosyl-L-methionine + H+ <=> S-Adenosylmethioninamine + CO2 (R00178, EC 4.1.1.50). Catalysed by S-adenosylmethionine decarboxylase: speD (K1Y77_12945).
Step 3: S-Adenosylmethioninamine => 5'-Methylthioadenosine. S-Adenosylmethioninamine + Putrescine <=> 5'-Methylthioadenosine + Spermidine (R01920, EC 2.5.1.16). Catalysed by spermidine synthase: speE (K1Y77_15390).
Step 4: 5'-Methylthioadenosine => 5-Methylthio-D-ribose. 5'-Methylthioadenosine + H2O <=> Adenine + 5-Methylthio-D-ribose (R01401, EC 3.2.2.9). Catalysed by adenosylhomocysteine nucleosidase: mtnN (K1Y77_08685).
Step 5: 5-Methylthio-D-ribose => S-Methyl-5-thio-D-ribose 1-phosphate. ATP + 5-Methylthio-D-ribose <=> ADP + S-Methyl-5-thio-D-ribose 1-phosphate (R04143, EC 2.7.1.100). Catalysed by 5-methylthioribose kinase: mtnK (K1Y77_15810).
- Alternative to steps 4-5: 5'-Methylthioadenosine => S-Methyl-5-thio-D-ribose 1-phosphate. 5'-Methylthioadenosine + Orthophosphate <=> Adenine + S-Methyl-5-thio-D-ribose 1-phosphate (R01402, EC 2.4.2.28). Catalysed by purine-nucleoside/S-methyl-5'-thioadenosine phosphorylase / adenosine deaminase: pgeF (K1Y77_02385).
Step 6: S-Methyl-5-thio-D-ribose 1-phosphate <=> S-Methyl-5-thio-D-ribulose 1-phosphate (R04420, EC 5.3.1.23). Catalysed by methylthioribose-1-phosphate isomerase: mtnA (K1Y77_15785).
Step 7: S-Methyl-5-thio-D-ribulose 1-phosphate => 2,3-Diketo-5-methylthiopentyl-1-phosphate. S-Methyl-5-thio-D-ribulose 1-phosphate <=> 2,3-Diketo-5-methylthiopentyl-1-phosphate + H2O (R07392, EC 4.2.1.109). Catalysed by methylthioribulose-1-phosphate dehydratase: mtnB (K1Y77_15790).
Step 8: 2,3-Diketo-5-methylthiopentyl-1-phosphate => 2-Hydroxy-3-keto-5-methylthiopentenyl-1-phosphate. Reaction R07393. No gene is listed for this step.
Step 9: 2-Hydroxy-3-keto-5-methylthiopentenyl-1-phosphate => 1,2-Dihydroxy-5-(methylthio)pent-1-en-3-one. Reaction R07394. No gene is listed for this step.
- Alternative to steps 8-9: 2,3-Diketo-5-methylthiopentyl-1-phosphate => 1,2-Dihydroxy-5-(methylthio)pent-1-en-3-one. 2,3-Diketo-5-methylthiopentyl-1-phosphate + H2O <=> 1,2-Dihydroxy-5-(methylthio)pent-1-en-3-one + Orthophosphate (R07395, EC 3.1.3.77). Catalysed by enolase-phosphatase E1: mtnC (K1Y77_15795).
Step 10: 1,2-Dihydroxy-5-(methylthio)pent-1-en-3-one => 4-Methylthio-2-oxobutanoic acid. 1,2-Dihydroxy-5-(methylthio)pent-1-en-3-one + Oxygen <=> 4-Methylthio-2-oxobutanoic acid + Formate (R07364, EC 1.13.11.54). Catalysed by 1,2-dihydroxy-3-keto-5-methylthiopentene dioxygenase: K1Y77_15800.
Step 11: 4-Methylthio-2-oxobutanoic acid => L-Methionine. Reaction R07396 or R12507. No gene is listed for this step.

[Methionine biosynthesis, aspartate => homoserine => methionine (module M00017, partly present)]
Step 1: L-Aspartate => 4-Phospho-L-aspartate. ATP + L-Aspartate <=> ADP + 4-Phospho-L-aspartate (R00480, EC 2.7.2.4). Catalysed by aspartate kinase: K1Y77_03545.
Step 2: 4-Phospho-L-aspartate => L-Aspartate 4-semialdehyde. L-Aspartate 4-semialdehyde + Orthophosphate + NADP+ <=> 4-Phospho-L-aspartate + NADPH + H+ (R02291, EC 1.2.1.11). Catalysed by aspartate-semialdehyde dehydrogenase: asd (K1Y77_07210).
Step 3: L-Aspartate 4-semialdehyde <=> L-Homoserine. L-Homoserine + NAD+ <=> L-Aspartate 4-semialdehyde + NADH + H+ (R01773, EC 1.1.1.3). Catalysed by homoserine dehydrogenase: K1Y77_02125. Alternatively: L-Homoserine + NADP+ <=> L-Aspartate 4-semialdehyde + NADPH + H+ (R01775, EC 1.1.1.3). Catalysed by homoserine dehydrogenase: K1Y77_02125.
Step 4: L-Homoserine <=> O-Succinyl-L-homoserine. Succinyl-CoA + L-Homoserine <=> CoA + O-Succinyl-L-homoserine (R01777, EC 2.3.1.46). Catalysed by homoserine O-acetyltransferase/O-succinyltransferase: K1Y77_01595, K1Y77_03365.
Step 5: O-Succinyl-L-homoserine => L-Cystathionine. Reaction R03260. No gene is listed for this step.
Step 6: From the product of step 3: L-Homoserine => O-Phospho-L-homoserine. Reaction R01771. No gene is listed for this step.
Step 7: O-Phospho-L-homoserine => L-Cystathionine. Reaction R13363. No gene is listed for this step.
Step 8: L-Cystathionine => L-Homocysteine. L-Cystathionine + H2O <=> L-Homocysteine + Ammonia + Pyruvate (R01286, EC 4.4.1.13). Catalysed by cysteine-S-conjugate beta-lyase: K1Y77_01720.
Step 9: L-Homocysteine => L-Methionine. 5-Methyltetrahydrofolate + L-Homocysteine <=> Tetrahydrofolate + L-Methionine (R00946, EC 2.1.1.13). Catalysed by 5-methyltetrahydrofolate--homocysteine methyltransferase: metH (K1Y77_08390). Alternatively: 5-Methyltetrahydropteroyltri-L-glutamate + L-Homocysteine <=> Tetrahydropteroyltri-L-glutamate + L-Methionine (R04405, EC 2.1.1.14). Catalysed by 5-methyltetrahydropteroyltriglutamate--homocysteine methyltransferase: metE (K1Y77_02775).

[Cysteine biosynthesis, methionine => cysteine (module M00609, partly present)]
Step 1: L-Methionine => S-Adenosyl-L-methionine. Reaction R00177 (metK), as in step 1 of module M00034.
Step 2: S-Adenosyl-L-methionine => S-Adenosyl-L-homocysteine. Reaction R10404. No gene is listed for this step.
Step 3: S-Adenosyl-L-homocysteine => S-Ribosyl-L-homocysteine. S-Adenosyl-L-homocysteine + H2O <=> S-Ribosyl-L-homocysteine + Adenine (R00194, EC 3.2.2.9). Catalysed by adenosylhomocysteine nucleosidase: mtnN.
Step 4: S-Ribosyl-L-homocysteine => L-Homocysteine. S-Ribosyl-L-homocysteine <=> (S)-4,5-Dihydroxypentane-2,3-dione + L-Homocysteine (R01291, EC 4.4.1.21). Catalysed by S-ribosylhomocysteine lyase: K1Y77_13135.
Step 5: L-Homocysteine => L-Cystathionine. Reaction R10305. No gene is listed for this step.
Step 6: L-Cystathionine <=> L-Cysteine. Reaction R01001. No gene is listed for this step.

[Further reactions]
- L-Serine <=> O-Acetyl-L-serine. L-Serine + Acetyl-CoA <=> O-Acetyl-L-serine + CoA (R00586, EC 2.3.1.30). Catalysed by serine O-acetyltransferase: cysE (K1Y77_03200).
- Methanethiol => L-Methionine. O-Acetyl-L-homoserine + Methanethiol <=> L-Methionine + Acetate (R00651, EC 2.5.1.49). Catalysed by O-acetylhomoserine (thiol)-lyase: K1Y77_14455.
- 1,2-Dihydroxy-5-(methylthio)pent-1-en-3-one => 3-(Methylthio)propanoate. 1,2-Dihydroxy-5-(methylthio)pent-1-en-3-one + Oxygen <=> 3-(Methylthio)propanoate + Formate + CO (R07363, EC 1.13.11.53). Catalysed by 1,2-dihydroxy-3-keto-5-methylthiopentene dioxygenase: K1Y77_15800.
- L-Homoserine => O-Acetyl-L-homoserine. Acetyl-CoA + L-Homoserine <=> CoA + O-Acetyl-L-homoserine (R01776, EC 2.3.1.31). Catalysed by homoserine O-acetyltransferase/O-succinyltransferase: K1Y77_01595, K1Y77_03365.
- O-Acetyl-L-homoserine => L-Homocysteine. O-Acetyl-L-homoserine + Hydrogen sulfide <=> L-Homocysteine + Acetate (R01287, EC 2.5.1.49). Catalysed by O-acetylhomoserine (thiol)-lyase: K1Y77_14455.
- O-Acetyl-L-homoserine => L-Homocysteine. O-Acetyl-L-homoserine + Thiosulfate + Thioredoxin + H+ <=> L-Homocysteine + Sulfite + Thioredoxin disulfide + Acetate (R02026). Catalysed by O-acetylhomoserine (thiol)-lyase: K1Y77_14455.
- 2-Oxobutanoate <=> (S)-2-Aminobutanoate. (S)-2-Aminobutanoate + 2-Oxoglutarate <=> 2-Oxobutanoate + L-Glutamate (R10991, EC 2.6.1.42). Catalysed by branched-chain amino acid aminotransferase: K1Y77_02900, K1Y77_03275.
- (S)-2-Aminobutanoate => gamma-L-Glutamyl-L-2-aminobutyrate. ATP + L-Glutamate + (S)-2-Aminobutanoate <=> ADP + Orthophosphate + gamma-L-Glutamyl-L-2-aminobutyrate (R10993, EC 6.3.2.2). Catalysed by glutamate---cysteine ligase: gshA (K1Y77_11400).
- O-Succinyl-L-homoserine => L-Homocysteine. O-Succinyl-L-homoserine + Hydrogen sulfide <=> L-Homocysteine + Succinate (R01288, EC 2.5.1.-). Catalysed by O-succinylhomoserine sulfhydrylase: K1Y77_07265.
- L-Cysteine <=> Pyruvate. L-Cysteine + H2O <=> Hydrogen sulfide + Pyruvate + Ammonia (R00782, EC 4.4.1.13). Catalysed by cysteine-S-conjugate beta-lyase: K1Y77_01720.
- 3-Sulfino-L-alanine => 3-Sulfinylpyruvate. 3-Sulfino-L-alanine + 2-Oxoglutarate <=> 3-Sulfinylpyruvate + L-Glutamate (R02619, EC 2.6.1.1). Catalysed by aspartate aminotransferase: K1Y77_07290.
- Mercaptopyruvate => Pyruvate. Mercaptopyruvate + Thioredoxin <=> Hydrogen sulfide + Pyruvate + Thioredoxin disulfide (R03105, EC 2.8.1.2). Catalysed by thiosulfate/3-mercaptopyruvate sulfurtransferase: K1Y77_05275, K1Y77_10450, K1Y77_15105.
- L-Cysteine <=> Mercaptopyruvate. L-Cysteine + 2-Oxoglutarate <=> Mercaptopyruvate + Glutamate (R00896, EC 2.6.1.1). Catalysed by aspartate aminotransferase: K1Y77_07290.
- L-Cysteate <=> 3-Sulfopyruvate. L-Cysteate + 2-Oxoglutarate <=> 3-Sulfopyruvate + L-Glutamate (R02433, EC 2.6.1.1). Catalysed by aspartate aminotransferase: K1Y77_07290.
- L-Cysteine <=> D-Cysteine (R00903, EC 5.1.1.10). Catalysed by amino-acid racemase: K1Y77_04600; amino-acid racemase: alr (K1Y77_10730).
- L-Cystine => Thiocysteine. L-Cystine + H2O <=> Pyruvate + Ammonia + Thiocysteine (R02408, EC 4.4.1.13). Catalysed by cysteine-S-conjugate beta-lyase: K1Y77_01720.
- L-Serine => Dehydroalanine. L-Serine <=> Dehydroalanine + H2O (R00590, EC 4.3.1.17). Catalysed by L-serine dehydratase: K1Y77_12845.
- O-Phospho-L-serine <=> 3-Phosphonooxypyruvate. O-Phospho-L-serine + 2-Oxoglutarate <=> 3-Phosphonooxypyruvate + L-Glutamate (R04173, EC 2.6.1.52). Catalysed by phosphoserine aminotransferase: serC (K1Y77_08975).
- 3-Phosphonooxypyruvate <=> 3-Phospho-D-glycerate. 3-Phospho-D-glycerate + NAD+ <=> 3-Phosphonooxypyruvate + NADH + H+ (R01513, EC 1.1.1.95). Catalysed by D-3-phosphoglycerate dehydrogenase / 2-oxoglutarate reductase: serA (K1Y77_15345).
- O-Acetyl-L-serine => S-Sulfo-L-cysteine. O-Acetyl-L-serine + Thiosulfate <=> S-Sulfo-L-cysteine + Acetate (R03132, EC 2.5.1.144). Catalysed by S-sulfo-L-cysteine synthase (O-acetyl-L-serine-dependent): cysM (K1Y77_09660).
- L-Methionine S-oxide => L-Methionine. L-Methionine + Thioredoxin disulfide + H2O <=> L-Methionine S-oxide + Thioredoxin (R02025, EC 1.8.4.14). Catalysed by L-methionine (R)-S-oxide reductase: K1Y77_07370.
- (2R)-3-Sulfolactate <=> 3-Sulfopyruvate. (2R)-3-Sulfolactate + NAD+ <=> 3-Sulfopyruvate + NADH + H+ (R07136, EC 1.1.1.37). Catalysed by malate dehydrogenase: K1Y77_11375.
